FMN biosynthesis in Bremerella alba

Class: Cofactor biosynthesis. Proteins placed by automatic annotation (unreviewed entries).

Sub-pathway: FMN from riboflavin (ATP route)
Step 1 of 1: riboflavin kinase (EC 2.7.1.26); FAD synthase (EC 2.7.7.2). Genes: ribF (HOV93_31020, A0A7V8V6N1)
  riboflavin + ATP = FMN + ADP + H(+) [RHEA:14357]
  FMN + ATP + H(+) = FAD + diphosphate [RHEA:17237]
